Flp/Tad pili in Flavivirga eckloniae ECD14

Genome GCF_002886045.1 (Bacteroidota); 1 of 12 orthologous groups present.

- TadD, Flp/Tad pilus assembly pilotin TadD, contains TPR repeats (COG5010): C1H87_RS02495 (WP_233783307.1, 686 aa), C1H87_RS07640 (WP_233783387.1, 460 aa), C1H87_RS08950 (WP_102755475.1, 557 aa), C1H87_RS21940 (WP_102757874.1, 799 aa)
Not found in this genome: CpaA (COG4960), CpaB (COG3745), CpaC (COG4964), CpaE (COG4963), CpaF (COG4962), Flp (COG3847), RcpB (COG6008), TadB (COG4965), TadC (COG2064), TadE (COG4961), TadF (COG6007)
